Organism: Saccharopolyspora hirsuta. Proteins placed by automatic annotation (unreviewed entries).

Sub-pathway: carbamoyl phosphate from L-arginine
Step 1 of 2: arginine deiminase (EC 3.5.3.6). Genes: arcA (F1721_07315, A0A5M7C8Z3)
  L-arginine + H2O = L-citrulline + NH4(+) [RHEA:19597]

Pathway: L-arginine degradation via ADI pathway (amino-acid degradation) in Saccharopolyspora hirsuta.
